Pathway: Focal adhesion - Sinocyclocheilus grahami (golden-line barbel) (part 1 of 2)
KEGG pathway sgh04510
Organism: Sinocyclocheilus grahami (golden-line barbel) (Eukaryotes > Animals > Fishes > Cypriniformes)
Projected from a reference pathway through KEGG orthologs, so not all of it need apply to this organism.
Class: Cellular Processes > Cellular community - eukaryotes

Cell-matrix adhesions play essential roles in important biological processes including cell motility, cell proliferation, cell differentiation, regulation of gene expression and cell survival. At the cell-extracellular matrix contact points, specialized structures are formed and termed focal adhesions, where bundles of actin filaments are anchored to transmembrane receptors of the integrin family through a multi-molecular complex of junctional plaque proteins. Some of the constituents of focal adhesions participate in the structural link between membrane receptors and the actin cytoskeleton, while others are signalling molecules, including different protein kinases and phosphatases, their substrates, and various adapter proteins. Integrin signaling is dependent upon the non-receptor tyrosine kinase activities of the FAK and src proteins as well as the adaptor protein functions of FAK, src and Shc to initiate downstream signaling events. These signalling events culminate in reorganization of the actin cytoskeleton; a prerequisite for changes in cell shape and motility, and gene expression. Similar morphological alterations and modulation of gene expression are initiated by the binding of growth factors to their respective receptors, emphasizing the considerable crosstalk between adhesion- and growth factor-mediated signalling.

Interactions and regulation (reference wiring, genes placed by orthology)
thbs1 group (thbs1, thbs1b, comp, thbs4b, thbs4, thbs3a, thbs2a, lamc1, lamb1b, lama1, lama2, fn1a, col1a1a, col1a2, col4a5, col4a1, col4a3, col4a4, col6a1, col6a3, col9a1c, col9a1a, col9a2, col9a3, lama5, lama4, lamb2, lamb3, lamb4, lamc2, lamc3, chad, reln, vtna, tnn, tnr, tncb, 107600553 [VWF], 107549089 [THBS1], 107568499 [THBS1], 107550190 [THBS2S], 107553192 [THBS2S], 107555496 [THBS2S], 107566173 [THBS2S], 107578010 [THBS2S], 107581559 [THBS2S], 107592497 [THBS2S], 107598217 [THBS2S], 107599356 [THBS2S], 107557259 [LAMC1], 107589344 [LAMB1], 107595246 [LAMB1], 107554145 [LAMA1_2], 107551060 [FN1], 107561997 [COL1A], 107571757 [COL1A], 107582926 [COL1A], 107591591 [COL1A], 107549173 [COL2A], 107570126 [COL2A], 107574130 [COL2A], 107580898 [COL2A], 107585898 [COL2A], 107557517 [COL4A], 107557927 [COL4A], 107559495 [COL4A], 107559512 [COL4A], 107596474 [COL4A], 107596476 [COL4A], 107551805 [COL6A], 107556078 [COL6A], 107561762 [COL6A], 107567775 [COL6A], 107573124 [COL6A], 107575482 [COL6A], 107581696 [COL6A], 107588488 [COL6A], 107597647 [COL6A], 107564684 [COL9A], 107576365 [COL9A], 107597184 [COL9A], 107598802 [COL9A], 107601058 [COL9A], 107551508 [LAMA3_5], 107562854 [LAMA3_5], 107565521 [LAMA3_5], 107568836 [LAMB2], 107593402 [LAMB2], 107593425 [LAMB2], 107570860 [LAMC3], 107582760 [CHAD], 107589740 [VTN], 107557573 [TN], 107558359 [TN], 107560216 [TN], 107566941 [TN], 107567814 [TN], 107591511 [TN]) activates the complex of itgb1a group (itgb1a, itgb3b, itgb5, itgb7, itgb8, 107563813 [ITGB1], 107566918 [ITGB1], 107552441 [ITGB3], 107578913 [ITGB3], 107557197 [ITGB4], 107599031 [ITGB4], 107555348 [ITGB5], 107564862 [ITGB6], 107597145 [ITGB6], 107582697 [ITGB7], 107568809 [ITGB8]) + itga2b group (itga2b, itga1, itga2, itga3b, itga6l, itga6a, itgav, itga7, itga8, itga11b, 107562550 [ITGA1], 107562551 [ITGA2], 107597671 [ITGA2], 107557321 [ITGA3], 107601250 [ITGA3], 107601390 [ITGA4], 107601621 [ITGA4], 107594039 [ITGA5], 107599342 [ITGA5], 107556704 [ITGA6], 107588238 [ITGA6], 107602729 [ITGA6], 107562103 [ITGAV], 107598003 [ITGA8], 107573726 [ITGA9], 107585444 [ITGA9], 107596623 [ITGA10], 107598435 [ITGA10], 107553082 [ITGA11], 107557700 [ITGA11], 107574230 [ITGA11]).
flnba group (flnba, flnbb, 107560941 [FLNA], 107570276 [FLNA], 107597200 [FLNB]) binds the complex of itgb1a group + itga2b group.
zyx/107596670 [ZYX] binds actn1 group (actn1, 107553176 [ACTN1_4], 107558830 [ACTN1_4], 107570110 [ACTN1_4]) and 107564595 [ACTB_G1] group (107564595 [ACTB_G1], 107581721 [ACTB_G1], 107590707 [ACTB_G1], 107591725 [ACTB_G1]).
actn1 group binds the complex of itgb1a group + itga2b group.
vaspb/vaspa/107572732 [VASP] binds the complex of itgb1a group + itga2b group and 107564595 [ACTB_G1] group.
107567968 [EMP2]/107573034 [EMP2]/107590579 [EMP2] binds itgb1a group.
itgb1a group binds cav1 group (cav1, cav4b, cav2, cav3, 107574005 [CAV1], 107574002 [CAV2], 107580652 [CAV2], 107584495 [CAV2], 107576656 [CAV3], 107577493 [CAV3]) and prkcab group (prkcab, prkcaa, prkcb, prkcg, 107569462 [PRKCA], 107571174 [PRKCA], 107590404 [PRKCB], 107590741 [PRKCB], 107601253 [PRKCB], 107598407 [PRKCG]).
itgb1a group activates 107558752 [SRC]/107590469 [SRC] and 107552863 [PTK2] group (107552863 [PTK2], 107557456 [PTK2], 107559761 [PTK2], 107587873 [PTK2]).
cav1 group activates fyna group (fyna, 107548254 [FYN], 107564973 [FYN], 107565451 [FYN]).
fyna group activates shc1 group (shc1, shc2, 107582132 [SHC1], 107586398 [SHC2], 107585661 [SHC3], 107599382 [SHC3]) by phosphorylation.
shc1 group activates grb2a group (grb2a, 107573530 [GRB2], 107583254 [GRB2], 107602286 [GRB2]).
grb2a group activates 107553213 [SOS] group (107553213 [SOS], 107562482 [SOS], 107571995 [SOS], 107602966 [SOS]).
107553213 [SOS] group activates 107558311 [HRAS] group (107558311 [HRAS], 107562835 [HRAS], 107596435 [HRAS], 107600445 [HRAS]).
107558311 [HRAS] group activates pik3cb group (pik3cb, pik3ca, pik3cd, pik3r3a, pik3r3b, pik3r1, 107551780 [PIK3CA_B_D], 107571432 [PIK3CA_B_D], 107571564 [PIK3CA_B_D], 107598784 [PIK3CA_B_D], 107550618 [PIK3R1_2_3], 107556985 [PIK3R1_2_3], 107586063 [PIK3R1_2_3], 107600587 [PIK3R1_2_3]) and raf1a/raf1b/107571214 [RAF1].
pik3cb group is linked to ilk, pdpk1b/pdpk1a/107579591 [PDPK1], akt2 group (akt2, akt1, akt2l, akt3, akt3b, 107550532 [AKT], 107565462 [AKT], 107572728 [AKT], 107572734 [AKT], 107585271 [AKT], 107598536 [AKT]) and vav3a group (vav3a, vav3b, vav2, 107560578 [VAV], 107566203 [VAV], 107569735 [VAV], 107571792 [VAV], 107590311 [VAV], 107594690 [VAV]) via Phosphatidylinositol-3,4,5-trisphosphate.
pdpk1b/pdpk1a/107579591 [PDPK1] phosphorylates akt2 group.
akt2 group inhibits gsk3ba/107551994 [GSK3B]/107569048 [GSK3B] by phosphorylation.
gsk3ba/107551994 [GSK3B]/107569048 [GSK3B] inhibits ctnnb1/107564884 [CTNNB1]/107592060 [CTNNB1] by phosphorylation.
ctnnb1/107564884 [CTNNB1]/107592060 [CTNNB1] induces expression of ccnd2a group (ccnd2a, ccnd3, 107584710 [CCND1], 107594473 [CCND1], 107551158 [CCND2], 107563982 [CCND2], 107572660 [CCND2], 107579638 [CCND2], 107583977 [CCND2]).
ilk binds pxnb group (pxnb, pxna, 107553028 [PXN], 107557596 [PXN]).
ilk phosphorylates akt2 group.
pxnb group binds the complex of itgb1a group + itga2b group, vclb group (vclb, 107559309 [VCL], 107597760 [VCL], 107601794 [VCL]) and parvab group (parvab, parvg, 107571343 [PARV], 107573077 [PARV], 107584750 [PARV], 107589155 [PARV]).
pxnb group acts indirectly on 107564595 [ACTB_G1] group.
parvab group binds the complex of itgb1a group + itga2b group, ilk and 107564595 [ACTB_G1] group.
vclb group binds actn1 group, tln2b group (tln2b, 107550205 [TLN], 107568645 [TLN], 107572191 [TLN], 107585970 [TLN], 107594165 [TLN]) and 107564595 [ACTB_G1] group.
tln2b group binds the complex of itgb1a group + itga2b group.
vav3a group activates rac3b group (rac3b, rac3a, 107556616 [RAC1], 107569188 [RAC1], 107596579 [RAC1], 107551172 [RAC2], 107561353 [RAC2], 107601271 [RAC3]).
rac3b group activates pak1 group (pak1, pak2, pak5, pak6b, pak6, 107557297 [PAK2], 107591323 [PAK2], 107599100 [PAK2], 107566210 [PAK3], 107585589 [PAK4], 107592622 [PAK4], 107557903 [PAK5], 107552880 [PAK6], 107564586 [PAK6]).
rac3b group acts indirectly on mapk10 group (mapk10, mapk8b, mapk8a, 107548633 [JNK], 107566214 [JNK], 107584639 [JNK], 107590058 [JNK]) (phosphorylation).
rac3b group indirectly activates 107564595 [ACTB_G1] group.
pak1 group phosphorylates raf1a/raf1b/107571214 [RAF1] and 107583767 [MAP2K1]/107596971 [MAP2K1].
pak1 group inhibits mylk4a group (mylk4a, mylk5, 107549024 [MYLK], 107555236 [MYLK], 107555454 [MYLK], 107555775 [MYLK], 107559533 [MYLK], 107562868 [MYLK], 107564009 [MYLK], 107572770 [MYLK], 107591027 [MYLK], 107598691 [MYLK], 107602975 [MYLK]) by phosphorylation.
mylk4a group activates myl9a group (myl9a, myl9b, myl12.2, 107552143 [MYL2], 107553045 [MYL2], 107563425 [MYL2], 107567947 [MYL2], 107550934 [MYL7], 107554405 [MYL7], 107568547 [MYL7], 107554878 [MYL9], 107577538 [MYL10], 107588876 [MYL10], 107556619 [MYL12], 107559936 [MYL12], 107601174 [MYL12], 107554126 [MYLPF], 107571443 [MYLPF], 107572535 [MYLPF], 107582990 [MYLPF]) by phosphorylation.
myl9a group activates 107564595 [ACTB_G1] group.
raf1a/raf1b/107571214 [RAF1] phosphorylates 107583767 [MAP2K1]/107596971 [MAP2K1].
raf1a/raf1b/107571214 [RAF1] inhibits badb group (badb, 107559611 [BAD], 107567912 [BAD], 107567916 [BAD], 107568298 [BAD], 107588192 [BAD]) by phosphorylation.
107583767 [MAP2K1]/107596971 [MAP2K1] phosphorylates 107567791 [ERK] group (107567791 [ERK], 107590568 [ERK], 107599134 [ERK], 107599610 [ERK]).
107583767 [MAP2K1]/107596971 [MAP2K1] inhibits badb group by phosphorylation.
107567791 [ERK] group phosphorylates elk1 and bcl2a group (bcl2a, bcl2b, 107559382 [BCL2], 107590259 [BCL2]).
elk1 induces expression of ccnd2a group and xiap group (xiap, 107548174 [BIRC2_3], 107551643 [BIRC2_3], 107561284 [XIAP]).
mapk10 group phosphorylates june/107581481 [JUN]/107597804 [JUN].
june/107581481 [JUN]/107597804 [JUN] induces expression of ccnd2a group.
prkcab group activates 107552863 [PTK2] group by phosphorylation.
107552863 [PTK2] group activates pik3cb group and grb2a group.
107552863 [PTK2] group phosphorylates 107558752 [SRC]/107590469 [SRC], rasgrf1 and 107583722 [BCAR1]/107596915 [BCAR1].
107552863 [PTK2] group activates shc1 group and pxnb group by phosphorylation.
107552863 [PTK2] group acts indirectly on capn2a group (capn2a, 107565171 [CAPN2], 107565172 [CAPN2], 107565180 [CAPN2], 107566058 [CAPN2], 107569122 [CAPN2], 107571859 [CAPN2], 107577564 [CAPN2], 107586086 [CAPN2]).
rasgrf1 activates rhoac group (rhoac, 107549297 [RHOA], 107556503 [RHOA], 107562777 [RHOA], 107569805 [RHOA], 107571578 [RHOA], 107579050 [RHOA], 107591763 [RHOA], 107591788 [RHOA], 107599000 [RHOA], 107603137 [RHOA]).
rhoac group activates 107588363 [DIAPH1]/107596349 [DIAPH1], rock1 group (rock1, rock2, 107567877 [ROCK1], 107555625 [ROCK2], 107588686 [ROCK2], 107602474 [ROCK2]) and pip5k1ba group (pip5k1ba, pip5k1bb, pip5k1ab, 107548650 [PIP5K], 107552702 [PIP5K], 107564860 [PIP5K], 107565582 [PIP5K], 107592679 [PIP5K], 107596257 [PIP5K], 107599021 [PIP5K], 107599447 [PIP5K], 107599553 [PIP5K]).
rock1 group phosphorylates myl9a group.
rock1 group inhibits ppp1cab group (ppp1cab, ppp1cc, ppp1caa, ppp1r12a, ppp1r12c, 107556769 [PPP1C], 107563423 [PPP1C], 107563994 [PPP1C], 107582864 [PPP1C], 107583611 [PPP1C], 107551438 [PPP1R12A], 107561184 [PPP1R12A], 107591124 [PPP1R12A], 107601321 [PPP1R12B], 107569470 [PPP1R12C]) by phosphorylation.
ppp1cab group inhibits myl9a group by dephosphorylation.
107588363 [DIAPH1]/107596349 [DIAPH1] acts indirectly on 107564595 [ACTB_G1] group.
pip5k1ba group is linked to vclb group and 107564595 [ACTB_G1] group via 1-Phosphatidyl-D-myo-inositol 4,5-bisphosphate.
107558752 [SRC]/107590469 [SRC] phosphorylates arhgap35b group (arhgap35b, 107574404 [ARHGAP35], 107592666 [ARHGAP35], 107599225 [ARHGAP35], 107561551 [ARHGAP5], 107594795 [ARHGAP5]).
arhgap35b group inhibits rhoac group.
capn2a group inhibits tln2b group.
107583722 [BCAR1]/107596915 [BCAR1] activates crk group (crk, 107589229 [CRK], 107591716 [CRK], 107592606 [CRK]).
crk group activates dock1/107582198 [DOCK1]/107582199 [DOCK1], rapgef1a group (rapgef1a, 107557186 [RAPGEF1], 107585645 [RAPGEF1], 107599366 [RAPGEF1]) and pxnb group.
rapgef1a group activates rap1ab group (rap1ab, rap1b, 107556321 [RAP1A], 107560426 [RAP1A], 107591033 [RAP1A], 107594522 [RAP1A]).
rap1ab group activates mapk10 group and braf/107560707 [BRAF].
braf/107560707 [BRAF] phosphorylates 107583767 [MAP2K1]/107596971 [MAP2K1].
dock1/107582198 [DOCK1]/107582199 [DOCK1] activates rac3b group.
ptena group (ptena, ptenb, 107553508 [PTEN], 107594163 [PTEN]) inhibits 107552863 [PTK2] group by dephosphorylation.
ptena group inhibits Phosphatidylinositol-3,4,5-trisphosphate by dephosphorylation.
Phosphatidylinositol-3,4,5-trisphosphate activates ilk, pdpk1b/pdpk1a/107579591 [PDPK1] and akt2 group.
cdc42l group (cdc42l, cdc42, cdc42l2, 107565734 [CDC42], 107580157 [CDC42], 107587863 [CDC42]) activates pak1 group.
cdc42l group indirectly activates 107564595 [ACTB_G1] group and rac3b group.
egf group (egf, pdgfaa, vegfaa, vegfa, vegfc, pdgfd, pdgfc, igf1, hgfa, 107569836 [EGF], 107563229 [PDGFA], 107565186 [PDGFA], 107565608 [PDGFA], 107582898 [PDGFA], 107585031 [PDGFA], 107559552 [PDGFB], 107602672 [PDGFB], 107579754 [VEGFA], 107559882 [PGF], 107564316 [PGF], 107575298 [PGF], 107586903 [PGF], 107556455 [VEGFC_D], 107558783 [VEGFC_D], 107569323 [VEGFC_D], 107560832 [PDGFC_D], 107590124 [IGF1], 107598996 [IGF1], 107559839 [HGF], 107563412 [HGF], 107591310 [HGF]) activates erbb2 group (erbb2, igf1rb, kdrl, flt1, flt4, kdr, met, 107554803 [EGFR], 107566457 [EGFR], 107599721 [EGFR], 107597438 [PDGFRA], 107601905 [PDGFRA], 107573419 [ERBB2], 107583745 [IGF1R], 107596941 [IGF1R], 107568132 [PDGFRB], 107588322 [PDGFRB], 107561246 [FLT1], 107584976 [FLT1], 107591262 [FLT1], 107550990 [FLT4], 107574004 [MET]).
erbb2 group activates shc1 group, 107552863 [PTK2] group and pik3cb group.
emp1a/107551885 [EMP1] binds erbb2 group.

Genes
107548174: baculoviral IAP repeat-containing protein 2-like isoform X1 [K16060]
107548254: tyrosine-protein kinase fynb [K05703; EC 2.7.10.2]
vtna (107548575): vitronectin-like isoform X1 [K06251]
107548633: mitogen-activated protein kinase 8B isoform X1 [K04440; EC 2.7.11.24]
107548650: phosphatidylinositol 4-phosphate 5-kinase type-1 beta-like [K00889; EC 2.7.1.68]
vav3a (107548910): guanine nucleotide exchange factor VAV [K05730]
107549024: probable WRKY transcription factor 19 [K00907; EC 2.7.11.18]
107549089: thrombospondin-1-like [K16857]
capn2a (107549147): calpain-2 catalytic subunit-like [K03853; EC 3.4.22.53]
107549173: collagen alpha-1(II) chain-like isoform X1 [K19719]
itga8 (107549211): integrin alpha-8 [K06584]
107549297: rho-related GTP-binding protein RhoA-D-like [K04513]
dock1 (107549329): dedicator of cytokinesis protein 1 [K13708]
prkcg (107549470): protein kinase C alpha type-like [K19663; EC 2.7.11.13]
itga11b (107549615): integrin alpha 11 [K06587]
107550190: thrombospondin-3b-like [K04659]
107550205: talin-2-like [K06271]
107550532: RAC-alpha serine/threonine-protein kinase-like [K04456; EC 2.7.11.1]
107550618: phosphoinositide-3-kinase regulatory subunit alpha/beta/delta [K02649]
kdrl (107550773): vascular endothelial growth factor receptor kdr-like [K05096; EC 2.7.10.1]
107550934: myosin regulatory light chain 7 [K12754]
107550990: vascular endothelial growth factor receptor 3-like [K05097; EC 2.7.10.1]
107551060: fibronectin-like [K05717]
107551158: G1/S-specific cyclin-D2 [K10151]
107551172: ras-related C3 botulinum toxin substrate 2-like [K07860]
107551438: protein phosphatase 1 regulatory subunit 12A [K06270]
rasgrf1 (107551448): ras-specific guanine nucleotide-releasing factor 1 [K04349]
107551508: laminin, alpha 3/5 [K06240]
107551643: baculoviral IAP repeat-containing protein 2-like isoform X1 [K16060]
107551780: phosphatidylinositol 4,5-bisphosphate 3-kinase catalytic subunit alpha isoform-like [K00922; EC 2.7.1.153]
col6a1 (107551781): collagen alpha-1(VI) chain-like [K06238]
107551805: collagen alpha-2(VI) chain-like isoform X1 [K06238]
ppp1cab (107551850): serine/threonine-protein phosphatase alpha-2 isoform-like [K06269; EC 3.1.3.16]
107551885: epithelial membrane protein 1 [K26255]
107551994: glycogen synthase kinase-3 beta isoform X1 [K03083; EC 2.7.11.26]
vegfc (107552015): vascular endothelial growth factor C-like [K05449]
107552143: myosin regulatory light chain 2 [K10351]
pxnb (107552183): paxillin [K05760]
107552441: integrin beta-3-like [K06493]
107552702: phosphatidylinositol 4-phosphate 5-kinase type-1 gamma-like isoform X1 [K00889; EC 2.7.1.68]
itgb3b (107552749): integrin beta-3 [K06493]
chad (107552753): chondroadherin-like [K06248]
cdc42l (107552852): cell division control protein 42 homolog isoform X1 [K04393]
107552863: focal adhesion kinase 1-like isoform X1 [K05725; EC 2.7.10.2]
107552880: serine/threonine-protein kinase PAK 6-like [K05735; EC 2.7.11.1]
parvab (107553019): alpha-parvin-like [K06275]
107553028: paxillin [K05760]
107553045: myosin regulatory light chain 2 [K10351]
107553082: integrin alpha 11 [K06587]
107553176: alpha-actinin-1-like [K05699]
107553192: thrombospondin-2-like [K04659]
107553213: son of sevenless [K03099]
vav3b (107553269): guanine nucleotide exchange factor VAV [K05730]
107553508: phosphatidylinositol 3,4,5-trisphosphate 3-phosphatase and dual-specificity protein phosphatase PTEN-like isoform X1 [K01110; EC 3.1.3.16, 3.1.3.48, 3.1.3.67]
comp (107553561): cartilage oligomeric matrix protein [K04659]
rap1b (107553881): ras-related protein Rap-1b [K07836]
107554126: myosin regulatory light chain 2, skeletal muscle isoform [K12758]
107554145: laminin, alpha 1/2 [K05637]
pdpk1b (107554309): 3-phosphoinositide-dependent protein kinase 1-like [K06276; EC 2.7.11.1]
107554405: myosin regulatory light chain 7 [K12754]
col9a1c (107554574): collagen alpha-1(IX) chain-like [K08131]
107554803: epidermal growth factor receptor-like isoform X1 [K04361; EC 2.7.10.1]
107554878: myosin regulatory light polypeptide 9-like [K12755]
itgb5 (107555040): integrin beta-5 isoform X1 [K06588]
col6a3 (107555070): collagen alpha-3(VI) chain [K06238]
107555236: myosin light chain kinase, smooth muscle-like [K00907; EC 2.7.11.18]
107555348: integrin beta 5 [K06588]
107555454: myosin light chain kinase, smooth muscle-like [K00907; EC 2.7.11.18]
107555496: thrombospondin-4-B-like isoform X1 [K04659]
107555625: rho-associated protein kinase 2-like isoform X1 [K17388; EC 2.7.11.39]
107555775: myosin light chain kinase 2, skeletal/cardiac muscle-like isoform X1 [K00907; EC 2.7.11.18]
raf1a (107555780): RAF proto-oncogene serine/threonine-protein kinase-like [K04366; EC 2.7.11.1]
107556078: collagen alpha-6(VI) chain-like [K06238]
107556321: ras-related protein Rap-1A-like [K04353]
107556455: vascular endothelial growth factor D-like [K05449]
107556503: rho-related GTP-binding protein RhoA-B-like [K04513]
prkcab (107556610): protein kinase C alpha type-like isoform X1 [K02677; EC 2.7.11.13]
107556616: ras-related C3 botulinum toxin substrate 1 [K04392]
107556619: myosin regulatory light chain 2, smooth muscle minor isoform [K12757]
107556704: integrin alpha-6-like [K06485]
107556769: serine/threonine-protein phosphatase alpha-2 isoform-like isoform X1 [K06269; EC 3.1.3.16]
ilk (107556859): integrin-linked protein kinase [K06272; EC 2.7.11.1]
107556985: phosphoinositide-3-kinase regulatory subunit alpha/beta/delta [K02649]
pak6b (107557016): serine/threonine-protein kinase PAK 6-like [K05735; EC 2.7.11.1]
107557186: Rap guanine nucleotide exchange factor 1 [K06277]
107557197: integrin beta-4-like [K06525]
107557259: laminin, gamma 1 [K05635]
hgfa (107557293): hepatocyte growth factor-like isoform X1 [K05460]
107557297: serine/threonine-protein kinase PAK 2-like [K04410; EC 2.7.11.1]
107557321: integrin alpha-3-like [K06482]
flnba (107557390): filamin-B [K27392]
107557456: focal adhesion kinase 1-like isoform X1 [K05725; EC 2.7.10.2]
col4a5 (107557514): collagen alpha-5(IV) chain isoform X1 [K06237]
107557517: collagen alpha-6(IV) chain-like isoform X1 [K06237]
107557573: tenascin-like [K06252]
107557596: paxillin [K05760]
107557700: integrin alpha 11 [K06587]
vaspb (107557842): vasodilator-stimulated phosphoprotein isoform X1 [K06274]
akt2 (107557843): RAC-beta serine/threonine-protein kinase-like [K04456; EC 2.7.11.1]
107557903: serine/threonine-protein kinase PAK 7-like isoform X1 [K05736; EC 2.7.11.1]
rap1ab (107557907): ras-related protein Rap-1A-like [K04353]
107557927: collagen alpha-2(IV) chain-like [K06237]
col4a1 (107557928): collagen alpha-1(IV) chain-like isoform X1 [K06237]
flt4 (107558038): vascular endothelial growth factor receptor 3-like [K05097; EC 2.7.10.1]
107558311: GTPase HRas-like [K02833]
107558359: tenascin-R-like [K06252]
bcl2a (107558547): apoptosis regulator Bcl-2 [K02161]
pip5k1ba (107558698): phosphatidylinositol 4-phosphate 5-kinase type-1 beta-like isoform X1 [K00889; EC 2.7.1.68]
107558752: proto-oncogene tyrosine-protein kinase Src-like isoform X1 [K05704; EC 2.7.10.2]
107558783: vascular endothelial growth factor C-like isoform X1 [K05449]
107558830: alpha-actinin-4-like isoform X1 [K05699]
rhoac (107558917): rho-related GTP-binding protein RhoA-C [K04513]
vegfaa (107559057): vascular endothelial growth factor A-A-like isoform X1 [K05448]
107559309: vinculin-like [K05700]
107559382: apoptosis regulator Bcl-2 [K02161]
lama1 (107559390): laminin, alpha 1/2 [K05637]
107559495: collagen alpha-1(IV) chain-like [K06237]
gsk3ba (107559500): glycogen synthase kinase-3 beta-like isoform X1 [K03083; EC 2.7.11.26]
107559512: collagen alpha-2(IV) chain-like [K06237]
107559533: myosin light chain kinase, smooth muscle-like [K00907; EC 2.7.11.18]
107559552: adenylate cyclase, terminal-differentiation specific-like [K17386]
107559611: Bcl-2-antagonist of cell death [K02158]
107559761: focal adhesion kinase 1-like isoform X1 [K05725; EC 2.7.10.2]
107559839: hepatocyte growth factor-like [K05460]
lama5 (107559851): laminin subunit alpha-5 [K06240]
107559882: placenta growth factor-like [K16859]
107559936: myosin regulatory light chain 2, smooth muscle minor isoform-like [K12757]
pak6 (107560170): serine/threonine-protein kinase PAK 6 [K05735; EC 2.7.11.1]
107560216: tenascin-like [K06252]
ppp1r12a (107560300): protein phosphatase 1 regulatory subunit 12A [K06270]
107560426: ras-related protein Rap-1A-like [K04353]
itgav (107560459): integrin alpha-V [K06487]
lama2 (107560484): laminin subunit alpha-2 [K05637]
erbb2 (107560555): receptor tyrosine-protein kinase erbB-2-like [K05083; EC 2.7.10.1]
107560578: guanine nucleotide exchange factor VAV [K05730]
107560707: serine/threonine-protein kinase B-raf-like [K04365; EC 2.7.11.1]
107560832: platelet-derived growth factor D-like [K05450]
flnbb (107560870): filamin-B [K27392]
107560941: LOW QUALITY PROTEIN: filamin-A-like [K04437]
grb2a (107561023): growth factor receptor-bound protein 2 [K04364]
107561184: protein phosphatase 1 regulatory subunit 12A [K06270]
107561246: vascular endothelial growth factor receptor kdr-like [K05096; EC 2.7.10.1]
107561284: E3 ubiquitin-protein ligase XIAP-like isoform X1 [K04725; EC 2.3.2.27]
107561353: ras-related C3 botulinum toxin substrate 2 [K07860]
107561551: Rho GTPase-activating protein 5 [K13709]
107561762: collagen alpha-6(VI) chain-like [K06238]
107561997: collagen alpha-1(I) chain-like [K06236]
badb (107562077): Bcl-2-antagonist of cell death [K02158]
107562103: integrin alpha-V-like [K06487]
cav4b (107562459): caveolin 2 [K12958]
107562482: son of sevenless [K03099]
107562550: integrin alpha-1-like [K06480]
107562551: integrin alpha-2-like [K06481]
107562777: rho-related GTP-binding protein RhoA-D-like isoform X1 [K04513]
107562835: GTPase HRas-like isoform X1 [K02833]
107562854: laminin, alpha 3/5 [K06240]
107562868: myosin light chain kinase 2, skeletal/cardiac muscle-like [K00907; EC 2.7.11.18]
107563229: platelet-derived growth factor subunit A-like isoform X1 [K04359]
june (107563389): transcription factor AP-1 [K04448]
107563412: hepatocyte growth factor-like [K05460]
107563423: serine/threonine-protein phosphatase PP1-gamma catalytic subunit-like [K06269; EC 3.1.3.16]
107563425: myosin regulatory light chain 2 [K10351]
col9a1a (107563512): collagen alpha-1(IX) chain-like [K08131]
lamc1 (107563558): laminin, gamma 1 [K05635]
lamc2 (107563561): laminin, gamma 2 [K06246]
tnn (107563565): tenascin-N isoform X1 [K06252]
107563813: integrin beta-1-A-like [K05719]
107563982: G1/S-specific cyclin-D2 [K10151]
107563994: serine/threonine-protein phosphatase alpha-2 isoform [K06269; EC 3.1.3.16]
107564009: myosin light chain kinase, smooth muscle-like [K00907; EC 2.7.11.18]
akt1 (107564028): RAC-alpha serine/threonine-protein kinase [K04456; EC 2.7.11.1]
raf1b (107564278): RAF proto-oncogene serine/threonine-protein kinase [K04366; EC 2.7.11.1]
107564316: placenta growth factor-like [K16859]
